Organism: Amborella trichopoda
Source: MapMan bin assignment (PLAZA 5.0)

Genes assigned to this bin (2):
- ATR0559G242
- ATR0763G023

MapMan bin: Lipid metabolism > lipid trafficking > endoplasmic reticulum-plasma membrane lipid transfer > lipid transfer protein (ORP3a)
Identifier: 5.8.1.1
Parent bin: Lipid metabolism > lipid trafficking > endoplasmic reticulum-plasma membrane lipid transfer
